Bacterial secretion system - Candidatus Nanopelagicus limnae
KEGG pathway abam03070
Organism: Candidatus Nanopelagicus limnae (Prokaryotes > Bacteria > Actinomycetota > Nanopelagicus)
The steps and any description are KEGG's general ones. This genome's genes are matched to them by orthology.
Class: Environmental Information Processing > Membrane transport

## Genes
  secD (B1s21122_03020): preprotein translocase subunit SecD [K03072]
  secF (B1s21122_03025): preprotein translocase subunit SecF [K03074]
  B1s21122_00745: preprotein translocase subunit SecE [K03073]
  B1s21122_03605: preprotein translocase subunit SecG [K03075]
  B1s21122_00920: preprotein translocase subunit SecY [K03076]
  B1s21122_00150: YidC/Oxa1 family membrane protein insertase [K03217]
  B1s21122_01385: preprotein translocase subunit SecA [K03070; EC 7.4.2.8]
  B1s21122_04050: fused signal recognition particle receptor [K03110]
  B1s21122_04035: signal recognition particle subunit SRP54 [K03106; EC 3.6.5.4]
  B1s21122_03320: sec-independent protein translocase protein TatA [K03116]
  B1s21122_01265: sec-independent protein translocase protein TatB [K03117]
  tatC (B1s21122_03325): sec-independent protein translocase protein TatC [K03118]
